Organism: Beta vulgaris subsp. vulgaris
Source: MapMan bin assignment (MapMan store resource 534)

Genes assigned to this bin (1):
- bv1_007740_rjks

MapMan bin: Vesicle trafficking > multi-pathway trafficking regulation > clathrin coated vesicle (CCV) machinery > AP-4 vacuole cargo adaptor complex > medium subunit mu (AP4M)
Identifier: 22.5.1.5.3
Parent bin: Vesicle trafficking > multi-pathway trafficking regulation > clathrin coated vesicle (CCV) machinery > AP-4 vacuole cargo adaptor complex
